Pathway: Nonribosomal peptide structures - Halovivax ruber
KEGG pathway hru01054
Organism: Halovivax ruber (Prokaryotes > Archaea > Methanobacteriota > Halovivax)
Genes are placed on KEGG's reference pathway by orthology. The organism may not use every step.
Class: Metabolism > Metabolism of terpenoids and polyketides

## Genes
- Halru_2235: aspartate racemase [K01779; EC 5.1.1.13]
